Molybdopterin biosynthesis in Desulfohalobium retbaense DSM 5692

Genome GCF_000024325.1 (Thermodesulfobacteriota); 10 of 12 orthologous groups present.

- ModA, ABC-type molybdate transport system, periplasmic component (COG0725): DRET_RS02615 (WP_015750980.1, 326 aa), DRET_RS09115 (WP_015752248.1, 254 aa)
- MoaA, GTP 3',8-cyclase MoaA (COG2896; EC 4.1.99.22): DRET_RS08670 (WP_015752161.1, 329 aa)
- MoaC, Molybdenum cofactor biosynthesis enzyme MoaC (COG0315; EC 4.6.1.17): DRET_RS05430 (WP_015751522.1, 162 aa)
- MoaE, Molybdopterin synthase catalytic subunit MoaE (COG0314; EC 2.8.1.12): DRET_RS08720 (WP_015752167.1, 121 aa)
- MoaD, Molybdopterin synthase sulfur carrier subunit MoaD (COG1977; EC 2.8.1.12): DRET_RS00865 (WP_015750634.1, 75 aa)
- MobA, Molybdopterin-guanine dinucleotide biosynthesis protein A (COG0746; EC 2.7.7.77): DRET_RS01390 (WP_015750739.1, 215 aa)
- MobB, Molybdopterin-guanine dinucleotide biosynthesis adapter protein (COG1763): DRET_RS00065 (WP_012813863.1, 235 aa)
- ThiF, Molybdopterin biosynthesis adenylyltransferase (COG0476; EC 2.7.7.80): DRET_RS03645 (WP_015751179.1, 219 aa), DRET_RS10470 (WP_015752518.1, 275 aa)
- MoeA, Molybdopterin Mo-transferase (COG0303; EC 2.10.1.1): DRET_RS00060 (WP_012813862.1, 413 aa), DRET_RS06125 (WP_015751660.1, 543 aa), DRET_RS09045 (WP_041282559.1, 338 aa), DRET_RS10555 (WP_015752535.1, 649 aa)
- MoaB, Molybdopterin adenylyltransferase MoaB/MogA (COG0521; EC 2.7.7.75): DRET_RS00915 (WP_015750644.1, 261 aa)
Not found in this genome: ModB (COG4149), ModC (COG4148)
